Redox homeostasis > glutathione-based redox regulation > glutathione biosynthesis > gamma-glutamyl:cysteine ligase
Carpinus fangiana, MapMan bin assignment (PLAZA 5.0)

Identifier: 10.3.1.1
Parent bin: Redox homeostasis > glutathione-based redox regulation > glutathione biosynthesis

Genes assigned to this bin (3):
- Cfa012177
- Cfa012179
- Cfa012180
